A KEGG organism pathway
Organism: Corylus avellana (European hazelnut) (Eukaryotes > Plants > Eudicots > Birch family)
Derived from the reference map by orthology, which does not show that the pathway is active here.

Reactions:
  Phosphatidylcholine => Linoleate. Phosphatidylcholine + H2O <=> 1-Acyl-sn-glycero-3-phosphocholine + Linoleate (R07064, EC 3.1.1.4). Catalysed by secretory phospholipase A2: 132163590, 132182986; TAG lipase / steryl ester hydrolase / phospholipase A2 / LPA acyltransferase: SDP1-LIKE (132191561), 132183265.
  Linoleate => (9Z,11E)-(13S)-13-Hydroperoxyoctadeca-9,11-dienoic acid. Linoleate + Oxygen <=> (9Z,11E)-(13S)-13-Hydroperoxyoctadeca-9,11-dienoic acid (R03626, EC 1.13.11.12). Catalysed by lipoxygenase: 132163184, 132163186, 132163731, 132163733, 132163736, 132164076, 132164485, LOX6 (132178881), 132171405, 132174459, 132186884.
  Linoleate => 9(S)-HPODE. Linoleate + Oxygen <=> 9(S)-HPODE (R07057, EC 1.13.11.58). Catalysed by linoleate 9S-lipoxygenase: 132190053, 132191407, 132169987, 132170277, 132170278.

The pathway described above: Linoleic acid metabolism - Corylus avellana (European hazelnut)
KEGG pathway cave00591
Class: Metabolism > Lipid metabolism
